Pyridoxal 5'-phosphate salvage in Pseudomonas palleroniana

Class: Cofactor metabolism. Proteins placed by automatic annotation (unreviewed entries).

Sub-pathway: pyridoxal 5'-phosphate from pyridoxal
Step 1 of 1: pyridoxal kinase (EC 2.7.1.35). Genes: pdxY (C9383_09140, A0A1H5KQN8)
  pyridoxal + ATP = pyridoxal 5'-phosphate + ADP + H(+) [RHEA:10224]

Sub-pathway: pyridoxal 5'-phosphate from pyridoxine 5'-phosphate
Step 1 of 1: pyridoxal 5'-phosphate synthase (EC 1.4.3.5). Genes: pdxH (C9383_01065, A0A1H5H903)
  pyridoxine 5'-phosphate + O2 = pyridoxal 5'-phosphate + H2O2 [RHEA:15149]
  pyridoxamine 5'-phosphate + O2 + H2O = pyridoxal 5'-phosphate + H2O2 + NH4(+) [RHEA:15817]
